2-deoxy-D-ribose 1-phosphate degradation in Paucilactobacillus vaccinostercus DSM 20634

Class: Carbohydrate degradation. Proteins placed by automatic annotation (unreviewed entries).

Sub-pathway: D-glyceraldehyde 3-phosphate and acetaldehyde from 2-deoxy-alpha-D-ribose 1-phosphate
Step 2 of 2: deoxyribose-phosphate aldolase (EC 4.1.2.4). Genes: deoC (FC26_GL001058, A0A0R2A5I1)
  2-deoxy-D-ribose 5-phosphate = D-glyceraldehyde 3-phosphate + acetaldehyde [RHEA:12821]
